Pathway: Glycolysis / Gluconeogenesis - Microbacterium caowuchunii
KEGG pathway mcaw00010
Organism: Microbacterium caowuchunii (Prokaryotes > Bacteria > Actinomycetota > Microbacterium)
Projected from a reference pathway through KEGG orthologs, so not all of it need apply to this organism.
Class: Metabolism > Carbohydrate metabolism

[Glycolysis (Embden-Meyerhof pathway), glucose => pyruvate (module M00001, complete in this genome)]
(1) alpha-D-Glucose => alpha-D-Glucose 6-phosphate. ATP + alpha-D-Glucose <=> ADP + alpha-D-Glucose 6-phosphate (R01786, EC 2.7.1.2). Catalysed by glucokinase: F6J84_09520. Alternatively: Polyphosphate + alpha-D-Glucose <=> Polyphosphate + alpha-D-Glucose 6-phosphate (R02189, EC 2.7.1.63). Catalysed by polyphosphate glucokinase: F6J84_08345.
(2) alpha-D-Glucose 6-phosphate <=> D-Fructose 6-phosphate (R13199, EC 5.3.1.9). Catalysed by glucose-6-phosphate isomerase: F6J84_05030, F6J84_07275.
(3) D-Fructose 6-phosphate => D-Fructose 1,6-bisphosphate. ATP + D-Fructose 6-phosphate <=> ADP + D-Fructose 1,6-bisphosphate (R00756, EC 2.7.1.11). Catalysed by ATP-dependent phosphofructokinase / diphosphate-dependent phosphofructokinase: F6J84_10470.
(4) D-Fructose 1,6-bisphosphate <=> Glycerone phosphate + D-Glyceraldehyde 3-phosphate (R01068, EC 4.1.2.13). Catalysed by fructose-bisphosphate aldolase, class II: fbaA (F6J84_05285).
(5) Glycerone phosphate <=> D-Glyceraldehyde 3-phosphate. D-Glyceraldehyde 3-phosphate <=> Glycerone phosphate (R01015, EC 5.3.1.1). Catalysed by triosephosphate isomerase (TIM): F6J84_07245.
(6) D-Glyceraldehyde 3-phosphate <=> 3-Phospho-D-glyceroyl phosphate. D-Glyceraldehyde 3-phosphate + Orthophosphate + NAD+ <=> 3-Phospho-D-glyceroyl phosphate + NADH + H+ (R01061, EC 1.2.1.12). Catalysed by glyceraldehyde 3-phosphate dehydrogenase (phosphorylating): gap (F6J84_07235).
(7) 3-Phospho-D-glyceroyl phosphate <=> 3-Phospho-D-glycerate. ATP + 3-Phospho-D-glycerate <=> ADP + 3-Phospho-D-glyceroyl phosphate (R01512, EC 2.7.2.3). Catalysed by phosphoglycerate kinase: F6J84_07240.
(8) 3-Phospho-D-glycerate <=> 2-Phospho-D-glycerate. 2-Phospho-D-glycerate <=> 3-Phospho-D-glycerate (R01518, EC 5.4.2.11). Catalysed by 2,3-bisphosphoglycerate-dependent phosphoglycerate mutase: F6J84_04030; 2,3-bisphosphoglycerate-dependent phosphoglycerate mutase: F6J84_09145.
(9) 2-Phospho-D-glycerate <=> Phosphoenolpyruvate. 2-Phospho-D-glycerate <=> Phosphoenolpyruvate + H2O (R00658, EC 4.2.1.11). Catalysed by enolase 1/2/3: F6J84_05120.
(10) Phosphoenolpyruvate => Pyruvate. ATP + Pyruvate <=> ADP + Phosphoenolpyruvate (R00200, EC 2.7.1.40). Catalysed by pyruvate kinase: pyk (F6J84_07740).

[Gluconeogenesis, oxaloacetate => fructose-6P (module M00003, complete in this genome)]
(1) Oxaloacetate => Phosphoenolpyruvate. GTP + Oxaloacetate <=> GDP + Phosphoenolpyruvate + CO2 (R00431, EC 4.1.1.32). Catalysed by phosphoenolpyruvate carboxykinase (GTP): F6J84_11720. Alternatively: ITP + Oxaloacetate <=> IDP + Phosphoenolpyruvate + CO2 (R00726, EC 4.1.1.32). Catalysed by phosphoenolpyruvate carboxykinase (GTP): F6J84_11720.
(2) Phosphoenolpyruvate <=> 2-Phospho-D-glycerate. Reaction R00658 (F6J84_05120), as in step 9 of module M00001.
(3) 2-Phospho-D-glycerate <=> 3-Phospho-D-glycerate. Reaction R01518 (F6J84_04030, F6J84_09145), as in step 8 of module M00001.
(4) 3-Phospho-D-glycerate <=> 3-Phospho-D-glyceroyl phosphate. Reaction R01512 (F6J84_07240), as in step 7 of module M00001.
(5) 3-Phospho-D-glyceroyl phosphate <=> D-Glyceraldehyde 3-phosphate. Reaction R01061 (gap), as in step 6 of module M00001.
(6) D-Glyceraldehyde 3-phosphate <=> Glycerone phosphate. Reaction R01015 (F6J84_07245), as in step 5 of module M00001.
(7) Glycerone phosphate + D-Glyceraldehyde 3-phosphate <=> D-Fructose 1,6-bisphosphate. Reaction R01068 (fbaA), as in step 4 of module M00001.
(8) D-Fructose 1,6-bisphosphate => D-Fructose 6-phosphate. D-Fructose 1,6-bisphosphate + H2O <=> D-Fructose 6-phosphate + Orthophosphate (R00762, EC 3.1.3.11). Catalysed by fructose-1,6-bisphosphatase II: glpX (F6J84_05290).

[Further reactions]
* [Dihydrolipoyllysine-residue acetyltransferase] S-acetyldihydrolipoyllysine <=> Acetyl-CoA + Enzyme N6-(dihydrolipoyl)lysine. Acetyl-CoA + Enzyme N6-(dihydrolipoyl)lysine <=> CoA + [Dihydrolipoyllysine-residue acetyltransferase] S-acetyldihydrolipoyllysine (R02569, EC 2.3.1.12). Catalysed by pyruvate dehydrogenase E2 component (dihydrolipoyllysine-residue acetyltransferase): F6J84_00780, sucB (F6J84_08280).
* Enzyme N6-(dihydrolipoyl)lysine <=> Enzyme N6-(lipoyl)lysine. Enzyme N6-(dihydrolipoyl)lysine + NAD+ <=> Enzyme N6-(lipoyl)lysine + NADH + H+ (R07618, EC 1.8.1.4). Catalysed by dihydrolipoyl dehydrogenase: lpdA (F6J84_08275), lpdA (F6J84_09570).
* alpha-D-Glucose <=> beta-D-Glucose (R01602, EC 5.1.3.3). Catalysed by aldose 1-epimerase: F6J84_00870, F6J84_02395.
* beta-D-Glucose => beta-D-Glucose 6-phosphate. ATP + beta-D-Glucose <=> ADP + beta-D-Glucose 6-phosphate (R01600, EC 2.7.1.2). Catalysed by glucokinase: F6J84_09520.
* beta-D-Glucose => beta-D-Glucose 6-phosphate. Polyphosphate + beta-D-Glucose <=> Polyphosphate + beta-D-Glucose 6-phosphate (R02187, EC 2.7.1.63). Catalysed by polyphosphate glucokinase: F6J84_08345.
* alpha-D-Glucose 6-phosphate <=> beta-D-Glucose 6-phosphate (R02739, EC 5.3.1.9). Catalysed by glucose-6-phosphate isomerase: F6J84_05030, F6J84_07275.
* alpha-D-Glucose 6-phosphate <=> beta-D-Fructose 6-phosphate (R02740, EC 5.3.1.9). Catalysed by glucose-6-phosphate isomerase: F6J84_05030, F6J84_07275.
* D-Fructose 6-phosphate <=> D-Fructose 1,6-bisphosphate. Diphosphate + D-Fructose 6-phosphate <=> Orthophosphate + D-Fructose 1,6-bisphosphate (R00764, EC 2.7.1.90). Catalysed by ATP-dependent phosphofructokinase / diphosphate-dependent phosphofructokinase: F6J84_10470.
* Acetate => Acetyl-CoA. ATP + Acetate + CoA <=> AMP + Diphosphate + Acetyl-CoA (R00235, EC 6.2.1.1). Catalysed by acetyl-CoA synthetase: acs (F6J84_03790), acs (F6J84_04665).
* Acetaldehyde <=> Acetate. Acetaldehyde + NAD+ + H2O <=> Acetate + NADH + H+ (R00710, EC 1.2.1.3). Catalysed by aldehyde dehydrogenase (NAD+): F6J84_03125, F6J84_13440.
* Acetaldehyde <=> Acetate. Acetaldehyde + NADP+ + H2O <=> Acetate + NADPH + H+ (R00711, EC 1.2.1.-). Catalysed by aldehyde dehydrogenase: F6J84_15270.
* (S)-Lactate <=> Pyruvate. (S)-Lactate + NAD+ <=> Pyruvate + NADH + H+ (R00703, EC 1.1.1.27). Catalysed by L-lactate dehydrogenase: F6J84_01385.
* Ethanol <=> Acetaldehyde. Ethanol + NAD+ <=> Acetaldehyde + NADH + H+ (R00754, EC 1.1.1.1). Catalysed by S-(hydroxymethyl)glutathione dehydrogenase / alcohol dehydrogenase: F6J84_00720; alcohol dehydrogenase, propanol-preferring: F6J84_09675.
* D-Glucose 1-phosphate <=> alpha-D-Glucose 6-phosphate (R00959, EC 5.4.2.2). Catalysed by phosphoglucomutase: F6J84_13075.

[Modules complete in this genome]
* Glycolysis, core module involving three-carbon compounds (M00002)
* Gluconeogenesis, oxaloacetate => fructose-6P (M00003)
* Glycolysis (Embden-Meyerhof pathway), glucose => pyruvate (M00001)
